Pyridoxal 5'-phosphate salvage in Porphyridium purpureum

Class: Cofactor metabolism. Proteins placed by automatic annotation (unreviewed entries).

Sub-pathway: pyridoxal 5'-phosphate from pyridoxine 5'-phosphate
Step 1 of 1: pyridoxal 5'-phosphate synthase (EC 1.4.3.5). Genes: FVE85_6361 (A0A5J4Z515)
  pyridoxine 5'-phosphate + O2 = pyridoxal 5'-phosphate + H2O2 [RHEA:15149]
  pyridoxamine 5'-phosphate + O2 + H2O = pyridoxal 5'-phosphate + H2O2 + NH4(+) [RHEA:15817]

Not placed at a step:
Other members. Genes: FVE85_2292 (A0A5J4Z0A5), FVE85_5870 (A0A5J4Z4N2)
